Organism: Nocardia cyriacigeorgica GUH-2. Proteins placed by automatic annotation (unreviewed entries).

Other members. Genes: pafA (NOCYR_3335, H6QZE1)

Pathway: protein pupylation (protein modification) in Nocardia cyriacigeorgica GUH-2.
